One subsystem of Aliivibrio_finisterrensis_MAG_01_testmultiplegenomes (TheMEMOLab/SalmonMicrobialGenomeAtlas_SMGA), a genome-scale metabolic model of Aliivibrio finisterrensis: 6 reactions and 8 genes.

1. Alanine glyoxylate aminotransferase (irreversible), EC 2.6.1.44
   L-alanine + glyoxylate → Glycine + Pyruvate  (cytosol)
   Genes: Aliivibrio_finisterrensis_MAG_01__testmultiplegenomes.RAST.CDS.1090

2. Alanine Racemase, EC 5.1.1.1
   L-alanine ⇌ D-alanine  (cytosol)
   Genes: Aliivibrio_finisterrensis_MAG_01__testmultiplegenomes.RAST.CDS.1375

3. argininosuccinate synthase, reversible
   L-aspartate + ATP + L-citrulline ⇌ AMP + N(omega)-(L-Arginino)succinate + H+ + Diphosphate  (cytosol)
   Genes: Aliivibrio_finisterrensis_MAG_01__testmultiplegenomes.RAST.CDS.8 or Aliivibrio_finisterrensis_MAG_01__testmultiplegenomes.RAST.CDS.1428

4. Argininosuccinate Lyase, EC 4.3.2.1
   N(omega)-(L-Arginino)succinate ⇌ L-arginine + Fumarate  (cytosol)
   Genes: Aliivibrio_finisterrensis_MAG_01__testmultiplegenomes.RAST.CDS.51 or Aliivibrio_finisterrensis_MAG_01__testmultiplegenomes.RAST.CDS.7

5. Asparagine Synthase (Glutamine-Hydrolysing), EC 6.3.5.4
   L-aspartate + ATP + L-glutamine + H2O → AMP + L-asparagine + L-glutamate + H+ + Diphosphate  (cytosol)
   Genes: Aliivibrio_finisterrensis_MAG_01__testmultiplegenomes.RAST.CDS.463

6. L-aspartase, EC 4.3.1.1
   L-aspartate → Fumarate + Ammonium  (cytosol)
   Genes: Aliivibrio_finisterrensis_MAG_01__testmultiplegenomes.RAST.CDS.78

Subsystem: Alanine and aspartate metabolism